Type III secretion system in Aliiroseovarius crassostreae S044

Genome GCF_025137635.1 (Alphaproteobacteria); 5 of 37 orthologous groups present.

- MltE, Lytic murein transglycosylase or regulatory protein (may contain LysM/invasin domain), includes type III secretion system proteins IagB/IpgF/YsaH (COG0741): K3J57_RS00730 (WP_259796702.1, 649 aa), K3J57_RS05070 (WP_259797355.1, 167 aa), K3J57_RS06900 (WP_055192487.1, 185 aa), K3J57_RS08685 (WP_259795440.1, 294 aa), K3J57_RS13025 (WP_259792285.1, 258 aa)
- SctL, Flagellar biosynthesis/Type III secretion system stator protein FliH/YscL/OrgB/HrpE, SctL family (COG1317): K3J57_RS13060 (WP_259796233.1, 206 aa)
- SctN, Flagellar biosynthesis/Type III secretion system ATPase FliI/YscN/InvC/EscN, SctN family (COG1157): K3J57_RS15045 (WP_259792915.1, 439 aa)
- SctQ, Flagellar biosynthesis/Type III secretion system protein FliN/YscQ/SpaO/HrcQ, SctQ family (COG1886): K3J57_RS13065 (WP_173486837.1, 93 aa)
- YopM, Type III secretion system effector YopM, contains leucine-rich repeats (COG4886): K3J57_RS05830 (WP_259797476.1, 451 aa)
Not found in this genome: FlgN (COG3418), LcrH (COG6021), LcrQ (COG6030), SctA (COG6009), SctB (COG6010), SctD (COG6011), SctE (COG5613), SctF (COG6012), SctG (COG3126), SctI (COG6013), SctJ (COG4669), SctK (COG6014), SctO (COG6015), SctP (COG6016), SctR (COG4790), SctS (COG4794), SctT (COG4791), SctU (COG4792), SctV (COG4789), SctW (COG6017), SycN (COG6023), TyeA (COG6024), YlqH (COG2257), YopE (COG6025), YopH (COG5599), YopP (COG6026), YopR (COG6028), YopT (COG6029), YscB (COG6020), YscE (COG6019), YscG (COG6018), YscX (COG6022)
